MapMan bin: Protein homeostasis > ubiquitin-proteasome system > membrane-associated protein degradation > ER-associated protein degradation (ERAD) > HRD1 E3 ubiquitin ligase complex > associated plant-specific component PAWH
Species: Sequoiadendron giganteum
Database: MapMan bin assignment (PLAZA 5.0)
Identifier: 19.2.4.2.1.6
Parent bin: Protein homeostasis > ubiquitin-proteasome system > membrane-associated protein degradation > ER-associated protein degradation (ERAD) > HRD1 E3 ubiquitin ligase complex

Genes assigned to this bin (4):
SEGI_12924, SEGI_16571, SEGI_18353, SEGI_38141
